Methane metabolism - Thermanaerosceptrum fracticalcis
KEGG pathway tfr00680
Organism: Thermanaerosceptrum fracticalcis (Prokaryotes > Bacteria > Clostridia > Thermanaerosceptrum)
The steps and any description are KEGG's general ones. This genome's genes are matched to them by orthology.
Class: Metabolism > Energy metabolism

## Serine biosynthesis, glycerate-3P => serine (module M00020, partly present)
1. 3-Phospho-D-glycerate => 3-Phosphonooxypyruvate. 3-Phospho-D-glycerate + NAD+ <=> 3-Phosphonooxypyruvate + NADH + H+ (R01513, EC 1.1.1.95). Catalysed by D-3-phosphoglycerate dehydrogenase / 2-oxoglutarate reductase: BR63_00535, BR63_09155, BR63_13160, BR63_13360, BR63_13555.
2. 3-Phosphonooxypyruvate => O-Phospho-L-serine. Reaction R04173. No gene is listed for this step.
3. O-Phospho-L-serine => L-Serine. O-Phospho-L-serine + H2O <=> L-Serine + Orthophosphate (R00582, EC 3.1.3.3). Catalysed by phosphoserine phosphatase: cobC (BR63_04670).

## Formaldehyde assimilation, ribulose monophosphate pathway (module M00345, partly present)
1. D-Ribulose 5-phosphate + Formaldehyde => D-arabino-Hex-3-ulose 6-phosphate. Reaction R05338. No gene is listed for this step.
2. D-arabino-Hex-3-ulose 6-phosphate => D-Fructose 6-phosphate. Reaction R05339. No gene is listed for this step.
3. D-Fructose 6-phosphate => D-Fructose 1,6-bisphosphate. ATP + D-Fructose 6-phosphate <=> ADP + D-Fructose 1,6-bisphosphate (R00756, EC 2.7.1.11). Catalysed by 6-phosphofructokinase 1: pfkA (BR63_17540); ATP-dependent phosphofructokinase / diphosphate-dependent phosphofructokinase: BR63_11970, BR63_15830.
4. D-Fructose 1,6-bisphosphate <=> D-Glyceraldehyde 3-phosphate. D-Fructose 1,6-bisphosphate <=> Glycerone phosphate + D-Glyceraldehyde 3-phosphate (R01068, EC 4.1.2.13). Catalysed by fructose-bisphosphate aldolase, class II: BR63_11975, BR63_12620.

## Further reactions
Glycine => L-Serine. 5,10-Methylenetetrahydrofolate + Glycine + H2O <=> Tetrahydrofolate + L-Serine (R00945, EC 2.1.2.1). Catalysed by glycine hydroxymethyltransferase: BR63_12495.
L-Serine => Hydroxypyruvate. L-Serine + Glyoxylate <=> Hydroxypyruvate + Glycine (R00588, EC 2.6.1.45). Catalysed by alanine-glyoxylate transaminase / serine-glyoxylate transaminase / serine-pyruvate transaminase: BR63_07000.
2-Phospho-D-glycerate <=> Phosphoenolpyruvate. 2-Phospho-D-glycerate <=> Phosphoenolpyruvate + H2O (R00658, EC 4.2.1.11). Catalysed by enolase 1/2/3: BR63_11390.
CO2 => Formylmethanofuran. Formylmethanofuran + 2 Oxidized ferredoxin + H2O <=> Methanofuran + 2 Reduced ferredoxin + CO2 + 2 H+ (R03015, EC 1.2.7.12). Catalysed by formylmethanofuran dehydrogenase subunit E: BR63_10375.
Coenzyme M 7-mercaptoheptanoylthreonine-phosphate heterodisulfide => Coenzyme B + Coenzyme M. Coenzyme B + Coenzyme M + 2 Oxidized ferredoxin <=> Coenzyme M 7-mercaptoheptanoylthreonine-phosphate heterodisulfide + 2 Reduced ferredoxin + 2 H+ (R11931, EC 1.8.7.3). Catalysed by heterodisulfide reductase subunit A2: BR63_02775, BR63_10505; heterodisulfide reductase subunit B2: BR63_02770, BR63_10500; heterodisulfide reductase subunit C2: BR63_02765, BR63_10495.
Coenzyme M 7-mercaptoheptanoylthreonine-phosphate heterodisulfide => Coenzyme B + Coenzyme M. Coenzyme B + Coenzyme M + 2 Coenzyme F420 + 2 Reduced ferredoxin + 2 H+ <=> Coenzyme M 7-mercaptoheptanoylthreonine-phosphate heterodisulfide + 2 Reduced coenzyme F420 + 2 Oxidized ferredoxin (R11928, EC 1.8.98.4). Catalysed by heterodisulfide reductase subunit A2: BR63_02775, BR63_10505; heterodisulfide reductase subunit B2: BR63_02770, BR63_10500; heterodisulfide reductase subunit C2: BR63_02765, BR63_10495.
Coenzyme M 7-mercaptoheptanoylthreonine-phosphate heterodisulfide => Coenzyme B + Coenzyme M. Coenzyme B + Coenzyme M + 2 Reduced ferredoxin + 2 H+ <=> Coenzyme M 7-mercaptoheptanoylthreonine-phosphate heterodisulfide + 2 Oxidized ferredoxin + 2 Hydrogen (R11943, EC 1.8.98.5). Catalysed by heterodisulfide reductase subunit A2: BR63_02775, BR63_10505; heterodisulfide reductase subunit B2: BR63_02770, BR63_10500; heterodisulfide reductase subunit C2: BR63_02765, BR63_10495; F420-non-reducing hydrogenase large subunit: BR63_10520; F420-non-reducing hydrogenase iron-sulfur subunit: BR63_02780, BR63_09670, BR63_10510; F420-non-reducing hydrogenase small subunit: BR63_10515.
Coenzyme M 7-mercaptoheptanoylthreonine-phosphate heterodisulfide => Coenzyme B + Coenzyme M. Coenzyme B + Coenzyme M + 2 Reduced ferredoxin + 2 CO2 + 2 H+ <=> Coenzyme M 7-mercaptoheptanoylthreonine-phosphate heterodisulfide + 2 Oxidized ferredoxin + 2 Formate (R11944, EC 1.8.98.6). Catalysed by formate dehydrogenase (coenzyme F420) beta subunit: BR63_02785, BR63_09665; heterodisulfide reductase subunit A2: BR63_02775, BR63_10505; heterodisulfide reductase subunit B2: BR63_02770, BR63_10500; heterodisulfide reductase subunit C2: BR63_02765, BR63_10495; F420-non-reducing hydrogenase iron-sulfur subunit: BR63_02780, BR63_09670, BR63_10510.
Acetate <=> Acetyl phosphate. ATP + Acetate <=> ADP + Acetyl phosphate (R00315, EC 2.7.2.1). Catalysed by acetate kinase: BR63_13540.
Acetyl phosphate <=> Acetyl-CoA. Acetyl-CoA + Orthophosphate <=> CoA + Acetyl phosphate (R00230, EC 2.3.1.8). Catalysed by phosphate acetyltransferase: BR63_06290.
Acetate <=> Acetyl-CoA. ATP + Acetate + CoA <=> AMP + Diphosphate + Acetyl-CoA (R00235, EC 6.2.1.1). Catalysed by acetyl-CoA synthetase: acs (BR63_16305).
Phosphoenolpyruvate => (2R)-O-Phospho-3-sulfolactate. (2R)-O-Phospho-3-sulfolactate <=> Sulfite + Phosphoenolpyruvate (R07476, EC 4.4.1.19). Catalysed by phosphosulfolactate synthase: BR63_07920.
(2R)-O-Phospho-3-sulfolactate => (2R)-3-Sulfolactate. (2R)-O-Phospho-3-sulfolactate + H2O <=> (2R)-3-Sulfolactate + Orthophosphate (R05789, EC 3.1.3.71). Catalysed by 2-phosphosulfolactate phosphatase: BR63_07925.
D-Fructose 1,6-bisphosphate => D-Fructose 6-phosphate. D-Fructose 1,6-bisphosphate + H2O <=> D-Fructose 6-phosphate + Orthophosphate (R00762, EC 3.1.3.11). Catalysed by fructose-1,6-bisphosphatase II: glpX (BR63_12610).
CO2 <=> CO. CO + H2O + 2 Oxidized ferredoxin <=> CO2 + 2 Reduced ferredoxin + 2 H+ (R07157, EC 1.2.7.4). Catalysed by anaerobic carbon-monoxide dehydrogenase iron sulfur subunit: BR63_06570, BR63_09170, BR63_13285; anaerobic carbon-monoxide dehydrogenase catalytic subunit: cooS (BR63_06565).
L-Serine => 5,10-Methylenetetrahydromethanopterin. L-Serine + 5,6,7,8-Tetrahydromethanopterin <=> 5,10-Methylenetetrahydromethanopterin + Glycine + H2O (R09099, EC 2.1.2.1). Catalysed by glycine hydroxymethyltransferase: BR63_12495.
2-Phospho-D-glycerate <=> 3-Phospho-D-glycerate (R01518, EC 5.4.2.12). Catalysed by 2,3-bisphosphoglycerate-independent phosphoglycerate mutase: BR63_11395.
CO2 => Formate. CO2 + Hydrogen <=> Formate (R12754, EC 1.17.98.5). Catalysed by formate dehydrogenase (hydrogenase) / hydrogen-dependent carbon dioxide reductase: BR63_10295.
Formate => CO2. Formate + Coenzyme F420 <=> CO2 + Reduced coenzyme F420 (R10797, EC 1.17.98.3). Catalysed by formate dehydrogenase (coenzyme F420) beta subunit: BR63_02785, BR63_09665.
Formylmethanofuran => Formate. Formylmethanofuran + H2O <=> Formate + Methanofuran (R08060, EC 1.2.7.12). Catalysed by formylmethanofuran dehydrogenase subunit E: BR63_10375.
Acetyl-CoA => Pyruvate. 2 Reduced ferredoxin + Acetyl-CoA + CO2 + 2 H+ <=> 2 Oxidized ferredoxin + Pyruvate + CoA (R01196, EC 1.2.7.1). Catalysed by pyruvate ferredoxin oxidoreductase alpha subunit: porA (BR63_09505); pyruvate ferredoxin oxidoreductase beta subunit: BR63_09500; pyruvate ferredoxin oxidoreductase delta subunit: BR63_09510; pyruvate ferredoxin oxidoreductase gamma subunit: BR63_09515.
Methylamine => N-Methyl-L-glutamate. Methylamine + L-Glutamate <=> Ammonia + N-Methyl-L-glutamate (R01586, EC 2.1.1.21). Catalysed by methylamine---glutamate N-methyltransferase subunit C: BR63_14070.
